Prephenate biosynthesis in Stanieria cyanosphaera PCC 7437

Class: Metabolic intermediate biosynthesis. Proteins placed by automatic annotation (unreviewed entries).

Sub-pathway: prephenate from chorismate
Step 1 of 1: chorismate mutase (EC 5.4.99.5). Genes: Sta7437_0225 (K9XQ97), Sta7437_1488 (K9XR21)
  chorismate = prephenate [RHEA:13897]
